MapMan bin: Cellular respiration > oxidative phosphorylation > NADH dehydrogenase complex > non-core modules > alpha subcomplex > component NDUFA12
Species: Chenopodium quinoa
Database: MapMan bin assignment (PLAZA 5.0)
Identifier: 2.4.1.4.1.9
Parent bin: Cellular respiration > oxidative phosphorylation > NADH dehydrogenase complex > non-core modules > alpha subcomplex

Genes assigned to this bin (2):
- AUR62028171
- LOC110717646 (probable NADH dehydrogenase [ubiquinone] 1 alpha subcomplex subunit 12)
